MapMan bin: Protein modification > glycosylation > N-linked glycosylation > complex N-glycan maturation > beta-1,2-xylosyltransferase
Species: Aegilops tauschii
Database: MapMan bin assignment (PLAZA 5.0)
Identifier: 18.1.1.6.7
Parent bin: Protein modification > glycosylation > N-linked glycosylation > complex N-glycan maturation

Genes assigned to this bin (1):
- AET7Gv20600100
